AGORA2 Streptococcus uberis 0140J: Inositol phosphate metabolism
Organism: Streptococcus uberis 0140J
3 reactions and 1 gene.

reaction | equation | compartment | EC | gene rule | PMID
MI1PP: Myo-Inositol 1-Phosphatase | Water + 1D-myo-inositol 1-phosphate(2-) → myo-inositol + hydrogenphosphate | cytosol | 3.1.3.25 | g.405.peg.1368 | -
MI3PP: Myo-Inositol 3-Phosphatase | Water + 1D-myo-inositol 3-phosphate(2-) → myo-inositol + hydrogenphosphate | cytosol | 3.1.3.25 | g.405.peg.1368 | -
MI4PP: Myo-Inositol 4-Phosphatase | Water + 1D-myo-inositol 4-phosphate(2-) → myo-inositol + hydrogenphosphate | cytosol | 3.1.3.25 | g.405.peg.1368 | -